Pyrimidine salvage in Cardiobacterium hominis NCTC10426

Genome GCF_900637305.1 (Gammaproteobacteria); 2 of 11 orthologous groups present.

- Upp, Uracil phosphoribosyltransferase (COG0035; EC 2.4.2.9): EL199_RS01645 (WP_040355129.1, 210 aa)
  UMP + diphosphate = 5-phospho-alpha-D-ribose 1-diphosphate + uracil
- NrdB, Ribonucleotide reductase beta subunit (COG0208; EC 1.17.4.1): EL199_RS06165 (WP_004139787.1, 325 aa)
  a 2'-deoxyribonucleoside 5'-diphosphate + [thioredoxin]-disulfide + H2O = a ribonucleoside 5'-diphosphate + [thioredoxin]-dithiol
Not found in this genome: Cdd (COG0295), SsnA (COG0402), PyrR (COG2065), Udk (COG0572), DeoA (COG0213), NrdA (COG0209), Tdk (COG1435), Udp (COG2820), URH1 (COG1957)
